Nicotinate and nicotinamide metabolism in Burkholderia arboris
Subsystem of 488730.15 (emmamglass/ProbioticsAndWomensHealth), a genome-scale metabolic model of Burkholderia arboris. It holds 29 reactions and 60 genes.
The model file names no subsystems; reactions are grouped by the subsystem or pathway that their identifiers have in BiGG, VMH, KEGG or MetaCyc, so a group may be only a fragment of its pathway.
The model names genes by KEGG entries, such as bstl:BBJ41_05030. These are probably homologs, not this organism's own genes.

1. NAD diphosphatase, EC 3.6.1.22, 3.6.1.9
   H2O + NAD → Nicotinamide ribonucleotide + AMP + 2 H+  (cytosol)
   Genes: bstl:BBJ41_05030 or fba:FIC_00164 or dit:C3V38_10840 or mpa:MAP_3299c or meth:MBMB1_1033

2. Nicotinamide-D-ribonucleotide amidohydrolase, EC 3.5.1.42
   H2O + Nicotinamide ribonucleotide ⇌ NH3 + Nicotinate ribonucleotide  (cytosol)
   Genes: bcj:BCAL3398 or pace:A6070_03310

3. Deamino-NAD+ nucleotidohydrolase, EC 3.6.1.22, 3.6.1.9
   Deamido-NAD + H2O ⇌ Nicotinate ribonucleotide + AMP + 2 H+  (cytosol)
   Genes: bstl:BBJ41_05030 or fba:FIC_00164 or dit:C3V38_10840 or mpa:MAP_3299c or meth:MBMB1_1033

4. Nicotinate D-ribonucleotide phosphohydrolase, EC 3.1.3.5
   H2O + Nicotinate ribonucleotide → Nicotinate D-ribonucleoside + Phosphate  (cytosol)
   Genes: bpsl:WS57_27430 or ppoy:RE92_06280 or bced:DM42_4786 or actn:L083_1198 or bih:BIP78_1623

5. Atp:Nicotinamide-Nucleotide Adenylyltransferase, Nucleus, EC 2.7.7.1, 2.7.7.18
   ATP + Nicotinate ribonucleotide → PPi + Deamido-NAD  (cytosol)
   Genes: bpyr:ABD05_25250 or gdj:Gdia_1083 or bcm:Bcenmc03_2320

6. Nad(+) Synthase (Glutamine-Hydrolysing), EC 6.3.5.1
   H2O + ATP + L-Glutamine + Deamido-NAD → NAD + PPi + AMP + L-Glutamate + 2 H+  (cytosol)
   Genes: bur:Bcep18194_A5739 or lhk:LHK_01269

7. Nad(+) Synthetase, EC 6.3.1.5, 6.3.5.1
   ATP + NH3 + Deamido-NAD → NAD + PPi + AMP + 2 H+  (cytosol)
   Genes: bceo:I35_6375

8. Nicotinate Phosphoribosyltransferase, EC 2.4.2.11
   PPi + Nicotinate ribonucleotide ⇌ PRPP + Niacin  (cytosol)
   Genes: bcj:BCAL0972 or aaxa:NCTC10138_01451

9. Nicotinamide-D-Ribonucleotide:Diphosphate Phospho-Alpha-D-Ribosyltransferase, EC 2.4.2.12
   PRPP + Nicotinamide → PPi + Nicotinamide ribonucleotide  (cytosol)
   Genes: bstl:BBJ41_24115

10. Nicotinamide ribonucleotide phosphohydrolase, EC 3.1.3.5
   H2O + Nicotinamide ribonucleotide ⇌ Phosphate + N-Ribosylnicotinamide  (cytosol)
   Genes: bpsl:WS57_27430 or ppoy:RE92_06280 or bced:DM42_4786 or actn:L083_1198 or bih:BIP78_1623

11. N-ribosylnicotinamide ribohydrolase, EC 3.2.2.-, 3.2.2.1
   N-Ribosylnicotinamide + H2O → Nicotinamide + beta-D-Ribofuranose + H+  (cytosol)
   Genes: bstl:BBJ41_26260

12. Nicotinamidase, EC 3.5.1.19, 3.5.1.4
   H2O + Nicotinamide ⇌ NH3 + Niacin  (cytosol)
   Genes: bsem:WJ12_09545 or tlt:OCC_10179

13. nicotinate:cytochrome 6-oxidoreductase (hydroxylating), EC 1.17.2.1
   Niacin + 2 Ferricytochrome + H2O ⇌ 2 Ferrocytochrome + 6-Hydroxynicotinate + 2 H+  (cytosol)
   Genes: bcn:Bcen_4322 or hht:F506_09950 or ote:Oter_3127 or bfz:BAU07_08020 or bfz:BAU07_08025 or sus:Acid_4799 or bmec:WJ16_24260 or bcon:NL30_06900 or bsem:WJ12_25600

14. nicotinate:NADP+ 6-oxidoreductase (hydroxylating), EC 1.17.1.5
   H2O + NADP + Niacin ⇌ NADPH + H+ + 6-Hydroxynicotinate  (cytosol)
   Genes: cpat:CLPA_c02880 or upi:EJG51_001725

15. 6-hydroxynicotinate 3-monooxygenase, EC 1.14.13.114
   NADH + O2 + 2 H+ + 6-Hydroxynicotinate → H2O + NAD + CO2 + 2,5-Dihydroxypyridine  (cytosol)
   Genes: bsem:WJ12_25625

16. 2,5-Dihydroxypyridine:Oxygen 5,6-Oxidoreductase, EC 1.13.11.9
   2,5-Dihydroxypyridine + O2 → N-Formyl maleamic acid + H+  (cytosol)
   Genes: caba:SBC2_53530 or bcon:NL30_06920

17. N-Formylmaleamic Acid Amidohydrolase, EC 3.5.1.106
   N-Formyl maleamic acid + H2O ⇌ Formate + H+ + Maleamate  (cytosol)
   Genes: bcon:NL30_06915 or caba:SBC2_53540 or bmec:WJ16_24245

18. Maleamate Amidohydrolase, EC 3.5.1.107
   Maleate + NH3 ⇌ Maleamate + H2O  (cytosol)
   Genes: bac:BamMC406_4889 or bcon:NL30_06925 or caba:SBC2_53520

19. Atp:Nicotinamide-Nucleotide Adenylyltransferase, Nucleus, EC 2.7.7.1, 2.7.7.18
   ATP + Nicotinamide ribonucleotide ⇌ NAD + PPi  (cytosol)
   Genes: bpyr:ABD05_25250 or gdj:Gdia_1083 or bcm:Bcenmc03_2320

20. Rxnbwi-19.X, EC 2.7.1.23
   ATP + NAD ⇌ NADP + ADP + H+  (cytosol)
   Genes: bsem:WJ12_03325 or reh:H16_B0143

21. 2,6-dihydroxypseudooxynicotinehydrolase, EC 3.7.1.-, 3.7.1.19
   2,6-Dihydroxypseudooxynicotine + H2O ⇌ 4-Methylaminobutyrate + 2,6-Dihydroxypyridine + H+  (cytosol)
   Genes: nca:Noca_0613 or roa:Pd630_LPD07472

22. (S)-6-Hydroxynicotine:oxygen oxidoreductase, EC 1.5.3.5
   (S)-6-Hydroxynicotine + H2O + O2 ⇌ 6-Hydroxypseudooxynicotine + H2O2  (cytosol)
   Genes: nca:Noca_0586 or arx:ARZXY2_4542

23. L-aspartate:NADP+ oxidoreductase (deaminating), EC 1.4.1.21
   NADP + L-Aspartate ⇌ NADPH + H+ + Iminoaspartate  (cytosol)
   Genes: ldn:H9L06_04415 or bur:Bcep18194_B1112

24. Quinolinate Synthase, EC 2.5.1.72
   Iminoaspartate + Glycerone-phosphate → Quinolinate + 2 H2O + Phosphate + H+  (cytosol)
   Genes: bmec:WJ16_12880 or saga:M5M_19155

25. L-aspartate:NAD+ oxidoreductase (deaminating), EC 1.4.1.21
   NAD + L-Aspartate ⇌ NADH + H+ + Iminoaspartate  (cytosol)
   Genes: ldn:H9L06_04415 or bur:Bcep18194_B1112

26. Methylitaconate delta2-delta3-isomerase, EC 5.3.3.6
   Methylitaconate ⇌ Dimethylmaleic acid  (cytosol)
   Genes: dku:Desku_3124

27. Nad(P)(+) Transhydrogenase (B-Specific), EC 1.6.1.1, 1.6.1.2, 1.6.1.3
   NAD + NADPH ⇌ NADH + NADP  (cytosol)
   Genes: bsem:WJ12_18335 or bsem:WJ12_18340

28. 2,3-Dimethylmalate pyruvate-lyase, EC 4.1.3.32
   2,3-Dimethylmalate ⇌ Pyruvate + Propionate  (cytosol)
   Genes: sted:SPTER_39090 or diz:CT688_06965

29. L-Aspartate Oxidase, EC 1.4.3.16
   O2 + L-Aspartate → H2O2 + Iminoaspartate  (cytosol)
   Genes: bpyr:ABD05_02570

Genes: bcn:Bcen_4322, hht:F506_09950, ote:Oter_3127, bfz:BAU07_08020, bfz:BAU07_08025, sus:Acid_4799, bmec:WJ16_24260, bcon:NL30_06900, bsem:WJ12_25600, bstl:BBJ41_05030, fba:FIC_00164, dit:C3V38_10840, mpa:MAP_3299c, meth:MBMB1_1033, bstl:BBJ41_26260, bmec:WJ16_12880, saga:M5M_19155, bcj:BCAL3398, pace:A6070_03310, caba:SBC2_53530, bcon:NL30_06920, bac:BamMC406_4889, bcon:NL30_06925, caba:SBC2_53520, bpsl:WS57_27430, ppoy:RE92_06280, bced:DM42_4786, actn:L083_1198, bih:BIP78_1623, bsem:WJ12_03325, reh:H16_B0143, bstl:BBJ41_24115, nca:Noca_0613, roa:Pd630_LPD07472, nca:Noca_0586, arx:ARZXY2_4542, bcon:NL30_06915, caba:SBC2_53540, bmec:WJ16_24245, ldn:H9L06_04415, bur:Bcep18194_B1112, bpyr:ABD05_25250, gdj:Gdia_1083, bcm:Bcenmc03_2320, dku:Desku_3124, cpat:CLPA_c02880, upi:EJG51_001725, bsem:WJ12_09545, tlt:OCC_10179, bsem:WJ12_18335, bsem:WJ12_18340, sted:SPTER_39090, diz:CT688_06965, bur:Bcep18194_A5739, lhk:LHK_01269, bpyr:ABD05_02570, bcj:BCAL0972, aaxa:NCTC10138_01451, bceo:I35_6375, bsem:WJ12_25625